Organism: Clostridium acetireducens DSM 10703. Proteins placed by automatic annotation (unreviewed entries).

Sub-pathway: IMP from hypoxanthine
Step 1 of 1: hypoxanthine phosphoribosyltransferase (EC 2.4.2.8). Genes: hpt (CLOACE_08980, A0A1E8EZI0)
  IMP + diphosphate = hypoxanthine + 5-phospho-alpha-D-ribose 1-diphosphate [RHEA:17973]
  GMP + diphosphate = guanine + 5-phospho-alpha-D-ribose 1-diphosphate [RHEA:25424]

Pathway: IMP biosynthesis via salvage pathway (purine metabolism) in Clostridium acetireducens DSM 10703.
